UDP-alpha-D-glucuronate biosynthesis in Amycolatopsis jiangsuensis

Class: Nucleotide-sugar biosynthesis. Proteins placed by automatic annotation (unreviewed entries).

Sub-pathway: UDP-alpha-D-glucuronate from UDP-alpha-D-glucose
Step 1 of 1: UDP-glucose 6-dehydrogenase (EC 1.1.1.22). Genes: BJY18_004610 (A0A840J0G9), BJY18_006635 (A0A840J541)
  UDP-alpha-D-glucose + 2 NAD(+) + H2O = UDP-alpha-D-glucuronate + 2 NADH + 3 H(+) [RHEA:23596]
